EMBL GEMs Facklamia ignava CCUG 37419: genome-scale metabolic model of Facklamia ignava CCUG 37419
Built automatically with CarveMe from the RefSeq genome (Machado et al. 2018, PMID 30192979).

The model has 889 reactions, 690 metabolites and 342 genes. Metabolites by compartment: cytosol 476, extracellular space 124, periplasm 90.
The model file names no subsystems; reactions are grouped by the subsystem or pathway that their identifiers have in BiGG, VMH, KEGG or MetaCyc, so a group may be only a fragment of its pathway.

Subsystems (reactions, genes):
- Exchange and demand reactions: 125, 0
- Nucleotide Salvage Pathway: 76, 33
- Transport: 71, 70
- Alternate Carbon Metabolism: 67, 39
- Cofactor and Prosthetic Group Biosynthesis: 58, 41
- Transport, Inner Membrane: 51, 25
- Cell Envelope Biosynthesis: 47, 21
- Glycerophospholipid metabolism: 43, 4
- Transport, Outer Membrane Porin: 31, 1
- Transport, extracellular: 26, 6
- Inorganic Ion Transport and Metabolism: 25, 6
- Purine and Pyrimidine Biosynthesis: 21, 22
- Methionine Metabolism: 20, 10
- Glycolysis / Gluconeogenesis: 20, 20
- Folate Metabolism: 13, 10
- Threonine and Lysine Metabolism: 10, 3
- Reactions with no subsystem: 10, 8
- Pentose phosphate pathway: 9, 11
- Murein Recycling: 8, 0
- Glycine and Serine Metabolism: 7, 4
- 4 hydroxyphenylacetate catabolism: 6, 1
- Pyruvate metabolism: 6, 4
- Arginine and proline metabolism: 6, 4
- Sterol Biosynthesis: 6, 3
- Murein Biosynthesis: 6, 5
- Nucleotides and nucleic acids: 6, 2
- Membrane Lipid Metabolism: 5, 1
- Transport, Outer Membrane: 4, 1
- Nucleotide Metabolism: 4, 4
- Amino Acid Metabolism: 4, 2
- Methylglyoxal Metabolism: 4, 4
- Cysteine Metabolism: 4, 5
- Butanoate metabolism: 4, 2
- Oxidative Phosphorylation: 4, 4
- Pyrimidine metabolism: 4, 3
- NAD Metabolism: 4, 3
- Lipopolysaccharide Biosynthesis / Recycling: 4, 0
- Alanine and Aspartate Metabolism: 3, 3
- Sulfur metabolism: 3, 0
- Galactose metabolism: 3, 1
- Tyrosine, Tryptophan, and Phenylalanine Metabolism: 3, 1
- Nucleotides: 2, 1
- Purine metabolism: 2, 1
- ATP-driven transport: 2, 5
- Aromatic Compound degradation: 2, 0
- Nitrogen metabolism: 2, 1
- Secondary transporters: 2, 1
- Folate biosynthesis: 2, 2
- Polyprenyl Metabolism: 2, 1
- Glyoxylate and dicarboxylate metabolism: 2, 1
- Central Metabolism: 2, 2
- Anaplerotic Reactions: 2, 2
- Histidine metabolism: 2, 1
- Biomass and maintenance functions: 2, 3
- Amino acids and related molecules: 2, 0
- Gluconeogenesis: 2, 0
- Glycine, serine, alanine, and threonine metabolism: 2, 1
- Benzoate degradation: 1, 1
- Tyrosine metabolism: 1, 0
- Thiamine metabolism: 1, 0
- IMP Biosynthesis: 1, 1
- Glycerolipid metabolism: 1, 1
- ARG transport: 1, 0
- Other Amino Acid Metabolism: 1, 1
- Lysine biosynthesis: 1, 0
- Phenylacetyl-CoA pathway: 1, 0
- Fructose and mannose metabolism: 1, 1
- Phosphate and sulfur: 1, 0
- Membrane bioenergetics: 1, 1
- Citric Acid Cycle: 1, 1
- Glycine, serine and threonine metabolism: 1, 2
- One carbon pool by folate: 1, 2
- DGLU transport: 1, 0
- Calvin cycle/Pentose phosphate pathway: 1, 1
- Starch and sucrose metabolism: 1, 1
- Inositol phosphate metabolism: 1, 0
- Vitamins and Cofactor Biosynthesis: 1, 0
- Wood Ljungadhl Pathway: 1, 0
- Nicotinate and nicotinamide metabolism: 1, 1
- TCA cycle: 1, 1
- Phenylalanine metabolism: 1, 0
- Pentose and glucuronate interconversions: 1, 1
- Tryptophan metabolism: 1, 2

Biomass reaction Biomass reaction: 0.000215957 10-Formyltetrahydrofolate + 0.497466 L-Alanine + 0.000215957 S-Adenosyl-L-methionine + 0.286451 L-Arginine + 0.233442 L-Asparagine + 0.233442 L-Aspartate + 52.4155 ATP + 0.00504062 Calcium + 0.00504062 Chloride + 0.000557809 Coenzyme A + 9.68419e-05 Co2+ + 0.129292 CTP + 0.000686609 Cu2+ + 0.0886878 L-Cysteine + 0.0253397 DATP + 0.0261638 DCTP + 0.0261638 DGTP + 0.0253397 DTTP + 0.000215957 Flavin adenine dinucleotide oxidized + 0.00650293 Fe2+ + 0.00756142 Fe3+ + 0.254849 L-Glutamine + 0.254849 L-Glutamate + 0.59329 Glycine + 0.208303 GTP + 47.0666 H2O + 0.0917461 L-Histidine + 0.281354 L-Isoleucine + 0.189029 Potassium + 0.436303 L-Leucine + 0.332324 L-Lysine + 0.148832 L-Methionine + 0.00840103 Magnesium + 0.000215957 5,10-Methylenetetrahydrofolate + 0.000669178 Mn2+ + 9.68419e-05 Menaquinol 8 + 0.00177318 Nicotinamide adenine dinucleotide + 0.000432883 Nicotinamide adenine dinucleotide phosphate + 0.179414 L-Phenylalanine + 0.214074 L-Proline + 0.000215957 Pyridoxal 5'-phosphate + 0.000215957 Riboflavin + 0.208977 L-Serine + 0.004201 Sulfate + 0.000215957 5,6,7,8-Tetrahydrofolate + 0.000215957 Thiamine diphosphate + 0.245675 L-Threonine + 0.0550478 L-Tryptophan + 0.133541 L-Tyrosine + 0.0968419 Undecaprenyl-diphospho-N-acetylmuramoyl-(N-acetylglucosamine)-L-ala-D-glu-meso-2,6-diaminopimeloyl-D-ala-D-ala + 0.139553 UTP + 0.409798 L-Valine + 0.000330231 Zinc => 52.2462 ADP + 52.2462 H+ + 52.242 Phosphate + 0.749462 Diphosphate